Pathway: Taurine and hypotaurine metabolism - Anopheles maculipalpis
KEGG pathway amap00430
Organism: Anopheles maculipalpis (Eukaryotes > Animals > Insects > Diptera)
Projected from a reference pathway through KEGG orthologs, so not all of it need apply to this organism.
Only part of this genome's gene assignments is listed here.
Class: Metabolism > Metabolism of other amino acids

Reactions:
  L-Cysteine => 3-Sulfino-L-alanine. L-Cysteine + Oxygen <=> 3-Sulfino-L-alanine (R00893, EC 1.13.11.20). Catalysed by cysteine dioxygenase: 126562831.
  L-Cysteate => Taurine. L-Cysteate <=> Taurine + CO2 (R01682, EC 4.1.1.15, 4.1.1.29). Catalysed by glutamate decarboxylase: Gad1 (126562070); sulfinoalanine decarboxylase / aspartate 1-decarboxylase: black (126564429), 126567177.
  Taurine => 5-L-Glutamyl-taurine. (5-L-Glutamyl)-peptide + Taurine <=> Peptide + 5-L-Glutamyl-taurine (R01687, EC 2.3.2.2). Catalysed by gamma-glutamyltranspeptidase / glutathione hydrolase / leukotriene-C4 hydrolase: 126556595, 126560421, 126560670.
  3-Sulfino-L-alanine => Hypotaurine. 3-Sulfino-L-alanine <=> Hypotaurine + CO2 (R02466, EC 4.1.1.15, 4.1.1.29). Catalysed by glutamate decarboxylase: Gad1; sulfinoalanine decarboxylase / aspartate 1-decarboxylase: black, 126567177.
  Cysteamine => Hypotaurine. Cysteamine + Oxygen <=> Hypotaurine (R02467, EC 1.13.11.19). Catalysed by cysteamine dioxygenase: 126562810.
